Organism: Streptomyces dioscori. Proteins placed by automatic annotation (unreviewed entries).

Sub-pathway: 2-dehydro-3-deoxy-D-gluconate from pectin
Step 1 of 5: pectinesterase (EC 3.1.1.11). Genes: C6Y14_17975 (A0A2P8Q7Q1), C6Y14_17980 (A0A2P8Q7U0)
  [(1->4)-alpha-D-galacturonosyl methyl ester](n) + n H2O = [(1->4)-alpha-D-galacturonosyl](n) + n methanol + n H(+) [RHEA:22380]

Pathway: pectin degradation (glycan metabolism) in Streptomyces dioscori.
